Hypericibacter-adhaerens (paromita98/RECONSTRUCTION-OF-GENOME-SCALE-METABOLIC-MODEL): L-isoleucine biosynthesis I (from threonine)
Organism: Hypericibacter adhaerens
23 reactions and 12 genes.

reaction | equation | compartment | EC | gene rule | PMID
rxn00165_c0: L-serine ammonia-lyase | L-Serine => Pyruvate + NH3 | cytosol | 4.3.1.17, 4.2.1.13 | NZ_CP042582_1_2004512_2003568 | -
rxn00003_c0: pyruvate:pyruvate acetaldehydetransferase (decarboxylating) | H+ + 2 Pyruvate => CO2 + ALCTT | cytosol | 2.2.1.6, 4.1.3.18 | NZ_CP042582_1_1011603_1009966 or NZ_CP042582_1_1336927_1335323 or NZ_CP042582_1_1374191_1375942 or NZ_CP042582_1_2147610_2146015 or NZ_CP042582_1_2844001_2845590 | -
rxn02185_c0: 2-Acetolactate pyruvate-lyase (carboxylating) | ALCTT + TPP <=> Pyruvate + 2-Hydroxyethyl-ThPP | cytosol | 2.2.1.6, 4.1.3.18 | NZ_CP042582_1_1011603_1009966 or NZ_CP042582_1_1336927_1335323 or NZ_CP042582_1_1374191_1375942 or NZ_CP042582_1_2147610_2146015 or NZ_CP042582_1_2844001_2845590 | -
rxn00011_c0: pyruvate:thiamin diphosphate acetaldehydetransferase (decarboxylating) | H+ + Pyruvate + TPP => CO2 + 2-Hydroxyethyl-ThPP | cytosol | 2.2.1.6, 4.1.3.18 | (NZ_CP042582_1_1011603_1009966 or NZ_CP042582_1_1336927_1335323 or NZ_CP042582_1_1374191_1375942 or NZ_CP042582_1_2147610_2146015 or NZ_CP042582_1_2844001_2845590) and NZ_CP042582_1_2492774_2493724 | -
rxn03194_c0: (S)-2-Aceto-2-hydroxybutanoate pyruvate-lyase (carboxylating) | 2-Hydroxyethyl-ThPP + 2-Oxobutyrate <=> TPP + 2-Aceto-2-hydroxybutanoate | cytosol | 2.2.1.6, 4.1.3.18 | NZ_CP042582_1_1011603_1009966 or NZ_CP042582_1_1336927_1335323 or NZ_CP042582_1_1374191_1375942 or NZ_CP042582_1_2147610_2146015 or NZ_CP042582_1_2844001_2845590 | -
rxn15491_c0: (S)-2-Acetolactate pyruvate-lyase (carboxylating) | TPP + (2S)-2-hydroxy-2-methyl-3-oxobutanoate <=> Pyruvate + 2-Hydroxyethyl-ThPP | cytosol | 2.2.1.6, 4.1.3.18 | NZ_CP042582_1_1011603_1009966 or NZ_CP042582_1_1336927_1335323 or NZ_CP042582_1_1374191_1375942 or NZ_CP042582_1_2147610_2146015 or NZ_CP042582_1_2844001_2845590 | -
rxn08043_c0: pyruvate:2-oxobutanoate acetaldehydetransferase (decarboxylating) | H+ + Pyruvate + 2-Oxobutyrate => CO2 + 2-Aceto-2-hydroxybutanoate | cytosol | 2.2.1.6, 4.1.3.18 | NZ_CP042582_1_1011603_1009966 or NZ_CP042582_1_1336927_1335323 or NZ_CP042582_1_1374191_1375942 or NZ_CP042582_1_2147610_2146015 or NZ_CP042582_1_2844001_2845590 | -
rxn03436_c0: (S)-2-Aceto-2-hydroxybutanoate:NADP+ oxidoreductase (isomerizing) | 2-Aceto-2-hydroxybutanoate <=> (R)-3-Hydroxy-3-methyl-2-oxopentanoate | cytosol | 1.1.1.86, 1.1.1.89 | NZ_CP042582_1_1376632_1377648 | -
rxn03435_c0: (R)-2,3-Dihydroxy-3-methylpentanoate:NADP+ oxidoreductase (isomerizing) | NADP + 2,3-Dihydroxy-3-methylvalerate <=> H+ + NADPH + (R)-3-Hydroxy-3-methyl-2-oxopentanoate | cytosol | 1.1.1.86, 1.1.1.89 | NZ_CP042582_1_1376632_1377648 | -
rxn08764_c0: ketol-acid reductoisomerase (2-Acetolactate) | H+ + NADPH + 2-Aceto-2-hydroxybutanoate <=> NADP + 2,3-Dihydroxy-3-methylvalerate | cytosol | 1.1.1.86, 1.1.1.89 | NZ_CP042582_1_1376632_1377648 | -
rxn03437_c0: (R)-2,3-Dihydroxy-3-methylpentanoate hydro-lyase | 2,3-Dihydroxy-3-methylvalerate => H2O + 3MOP | cytosol | 4.2.1.9 | NZ_CP042582_1_2320222_2321865 or NZ_CP042582_1_3165393_3163669 or NZ_CP042582_1_4397111_4395276 | -
rxn01575_c0: L-Isoleucine:2-oxoglutarate aminotransferase | 2-Oxoglutarate + L-Isoleucine <=> L-Glutamate + 3MOP | cytosol | 2.6.1.42 | NZ_CP042582_1_1066852_1067685 | -
rxn00806_c0: L-Leucine:2-oxoglutarate aminotransferase | 2-Oxoglutarate + L-Leucine <=> L-Glutamate + 4MOP | cytosol | 2.6.1.42 | NZ_CP042582_1_1066852_1067685 | -
rxn00903_c0: L-Valine:2-oxoglutarate aminotransferase | 2-Oxoglutarate + L-Valine <=> L-Glutamate + 3-Methyl-2-oxobutanoate | cytosol | 2.6.1.42 | NZ_CP042582_1_1066852_1067685 | -
rxn09889_c0: dihydroxy-acid dehydratase (2,3-dihydroxy-3-methylpentanoate) | 2,3-Dihydroxy-3-methylvalerate => H2O + (R)-2-Oxo-3-methylpentanoate | cytosol | 4.2.1.9 | NZ_CP042582_1_2320222_2321865 or NZ_CP042582_1_3165393_3163669 or NZ_CP042582_1_4397111_4395276 | -
rxn15021_c0: pyruvate:pyruvate acetaldehydetransferase (decarboxylating) | H+ + 2 Pyruvate => CO2 + (2S)-2-hydroxy-2-methyl-3-oxobutanoate | cytosol | 2.2.1.6, 4.1.3.18 | NZ_CP042582_1_1011603_1009966 or NZ_CP042582_1_1336927_1335323 or NZ_CP042582_1_1374191_1375942 or NZ_CP042582_1_2147610_2146015 or NZ_CP042582_1_2844001_2845590 | -
rxn15466_c0: (R)-2,3-Dihydroxy-3-methylbutanoate:NADP+ oxidoreductase (isomerizing) | NADP + (2R)-2,3-dihydroxy-3-methylbutanoate <=> H+ + NADPH + (2S)-2-hydroxy-2-methyl-3-oxobutanoate | cytosol | 1.1.1.86, 1.1.1.89 | NZ_CP042582_1_1376632_1377648 | -
rxn15511_c0: (S)-2-Acetolactate methylmutase | (2S)-2-hydroxy-2-methyl-3-oxobutanoate <=> 2-Oxo-3-hydroxyisovalerate | cytosol | 1.1.1.86, 1.1.1.89 | NZ_CP042582_1_1376632_1377648 | -
rxn03068_c0: (R)-2,3-Dihydroxy-3-methylbutanoate:NADP+ oxidoreductase (isomerizing) | NADP + 2,3-Dihydroxy-isovalerate <=> H+ + NADPH + 2-Oxo-3-hydroxyisovalerate | cytosol | 1.1.1.86, 1.1.1.89 | NZ_CP042582_1_1376632_1377648 | -
rxn02186_c0: 2,3-Dihydroxy-3-methylbutanoate:NADP+ oxidoreductase (isomerizing) | H+ + ALCTT + NADPH => NADP + 2,3-Dihydroxy-isovalerate | cytosol | 1.1.1.86, 1.1.1.89 | NZ_CP042582_1_1376632_1377648 | -
rxn00898_c0: 2,3-Dihydroxy-3-methylbutanoate hydro-lyase | 2,3-Dihydroxy-isovalerate => H2O + 3-Methyl-2-oxobutanoate | cytosol | 4.2.1.9 | NZ_CP042582_1_2320222_2321865 or NZ_CP042582_1_3165393_3163669 or NZ_CP042582_1_4397111_4395276 | -
rxn00737_c0: L-threonine ammonia-lyase (2-oxobutanoate-forming) | L-Threonine => NH3 + 2-Oxobutyrate | cytosol | 4.3.1.19, 4.2.1.16 | - | -
rxn15467_c0: (R)-2,3-Dihydroxy-3-methylbutanoate hydro-lyase | (2R)-2,3-dihydroxy-3-methylbutanoate => H2O + 3-Methyl-2-oxobutanoate | cytosol | 4.2.1.9 | NZ_CP042582_1_2320222_2321865 or NZ_CP042582_1_3165393_3163669 or NZ_CP042582_1_4397111_4395276 | -